Organism: Leeuwenhoekiella aestuarii. Proteins placed by automatic annotation (unreviewed entries).

Member: lipid IVA 3-deoxy-D-manno-octulosonic acid transferase (EC 2.4.99.12). Genes: DSM04_101625 (A0A4Q0P0V2)
  lipid IVA (E. coli) + CMP-3-deoxy-beta-D-manno-octulosonate = alpha-Kdo-(2->6)-lipid IVA (E. coli) + CMP + H(+) [RHEA:28066]

Pathway: LPS core biosynthesis (bacterial outer membrane biogenesis) in Leeuwenhoekiella aestuarii.
